Organism: Sphingobium cloacae. Proteins placed by automatic annotation (unreviewed entries).

Other members. Genes: SCLO_1019360 (A0A1E1F382)

Pathway: UDP-alpha-D-xylose biosynthesis (nucleotide-sugar biosynthesis) in Sphingobium cloacae.
